Cofactor and Prosthetic Group Biosynthesis in Phaeobacter gallaeciensis DSM 26640
Subsystem of EMBL GEMs Phaeobacter gallaeciensis DSM 26640, a genome-scale metabolic model of Phaeobacter gallaeciensis DSM 26640. It holds 140 reactions and 122 genes.
The model file names no subsystems; reactions are grouped by the subsystem or pathway that their identifiers have in BiGG, VMH, KEGG or MetaCyc, so a group may be only a fragment of its pathway.

1. 4-amino-4-deoxychorismate synthase, EC 2.6.1.85
   Chorismate + L-Glutamine → 4-amino-4-deoxychorismate + L-Glutamate  (cytosol)
   Genes: GAL_RS04575 [WP_024096412_1] or (GAL_RS04575 [WP_024096412_1] and GAL_RS08070 [WP_024097093_1])

2. 4-aminobenzoate synthase, EC 4.1.3.38
   4-amino-4-deoxychorismate → 4-Aminobenzoate + H+ + Pyruvate  (cytosol)
   Genes: GAL_RS04575 [WP_024096412_1] or mltG [WP_024096987_1]

3. Dihydropteroate synthase, EC 2.5.1.15
   4-Aminobenzoate + 6-hydroxymethyl-dihydropterin pyrophosphate → Dihydropteroate + Diphosphate  (cytosol)
   Genes: folP [WP_024098209_1]

4. Dihydrofolate synthase, EC 6.3.2.17
   ATP + Dihydropteroate + L-Glutamate → ADP + 7,8-Dihydrofolate + H+ + Phosphate  (cytosol)
   Genes: GAL_RS00400 [WP_024095634_1] or folP [WP_024098209_1]

5. Dihydrofolate reductase, EC 1.5.1.3
   7,8-Dihydrofolate + H+ + NADPH ⇌ NADP+ + 5,6,7,8-Tetrahydrofolate  (cytosol)
   Genes: GAL_RS06260 [WP_024096743_1]

6. 1-deoxy-D-xylulose 5-phosphate synthase, EC 2.2.1.7
   Glyceraldehyde 3-phosphate + H+ + Pyruvate → CO2 + 1-deoxy-D-xylulose 5-phosphate  (cytosol)
   Genes: dxs [WP_024098799_1]

7. 1-deoxy-D-xylulose reductoisomerase, EC 1.1.1.267
   1-deoxy-D-xylulose 5-phosphate + H+ + NADPH → 2-C-methyl-D-erythritol 4-phosphate + NADP+  (cytosol)
   Genes: dxr [WP_024097397_1]

8. 2-C-methyl-D-erythritol 4-phosphate cytidylyltransferase, EC 2.7.7.60
   2-C-methyl-D-erythritol 4-phosphate + CTP + H+ → 4-(cytidine 5'-diphospho)-2-C-methyl-D-erythritol + Diphosphate  (cytosol)
   Genes: GAL_RS09400 [WP_024097348_1]

9. 4-(cytidine 5'-diphospho)-2-C-methyl-D-erythritol kinase, EC 2.7.1.148
   4-(cytidine 5'-diphospho)-2-C-methyl-D-erythritol + ATP → 2-phospho-4-(cytidine 5'-diphospho)-2-C-methyl-D-erythritol + ADP + H+  (cytosol)
   Genes: GAL_RS15505 [WP_024098509_1]

10. 2-C-methyl-D-erythritol 2,4-cyclodiphosphate synthase, EC 4.6.1.12
   2-phospho-4-(cytidine 5'-diphospho)-2-C-methyl-D-erythritol → 2-C-methyl-D-erythritol 2,4-cyclodiphosphate + CMP  (cytosol)
   Genes: GAL_RS09400 [WP_024097348_1]

11. 2C-methyl-D-erythritol 2,4 cyclodiphosphate dehydratase
   2-C-methyl-D-erythritol 2,4-cyclodiphosphate + NADH → 1-hydroxy-2-methyl-2-(E)-butenyl 4-diphosphate + H2O + NAD+  (cytosol)
   Genes: ispG [WP_024096814_1]

12. 1-hydroxy-2-methyl-2-(E)-butenyl 4-diphosphate reductase (dmpp), EC 1.17.1.2
   H+ + 1-hydroxy-2-methyl-2-(E)-butenyl 4-diphosphate + NADH → Dimethylallyl diphosphate + H2O + NAD+  (cytosol)
   Genes: ispH [WP_024095772_1] or rpsA [WP_024098366_1]

13. Dimethylallyltranstransferase, EC 2.5.1.1
   Dimethylallyl diphosphate + Isopentenyl diphosphate → Geranyl diphosphate + Diphosphate  (cytosol)
   Genes: GAL_RS15500 [WP_024098508_1] or GAL_RS17030 [WP_024098798_1]

14. Geranyltranstransferase, EC 2.5.1.10
   Geranyl diphosphate + Isopentenyl diphosphate → Farnesyl diphosphate + Diphosphate  (cytosol)
   Genes: GAL_RS15500 [WP_024098508_1] or GAL_RS17030 [WP_024098798_1]

15. Heme O synthase, EC 2.5.1.-
   Farnesyl diphosphate + H2O + Protoheme → Heme O + Diphosphate  (cytosol)
   Genes: cyoE [WP_024098238_1]

16. Octaprenyl pyrophosphate synthase, EC 2.5.1.90
   Farnesyl diphosphate + 5 Isopentenyl diphosphate → All-trans-Octaprenyl diphosphate + 5 Diphosphate  (cytosol)
   Genes: GAL_RS15500 [WP_024098508_1]

17. 1,4-dihydroxy-2-naphthoate octaprenyltransferase
   1,4-Dihydroxy-2-naphthoate + All-trans-Octaprenyl diphosphate → 2-Demethylmenaquinone 8 + CO2 + H+ + Diphosphate  (cytosol)

18. S-adenosylmethione:2-demethylmenaquinone methyltransferase
   2-Demethylmenaquinone 8 + S-Adenosyl-L-methionine → S-Adenosyl-L-homocysteine + H+ + Menaquinone 8  (cytosol)
   Genes: ubiE [WP_024099010_1]

19. L-aspartate oxidase
   L-Aspartate + Menaquinone 8 → H+ + Iminoaspartate + Menaquinol 8  (cytosol)
   Genes: GAL_RS03150 [WP_024096143_1]

20. Quinolinate synthase, EC 2.5.1.72
   Dihydroxyacetone phosphate + Iminoaspartate → 2 H2O + Phosphate + Quinolinate  (cytosol)
   Genes: nadA [WP_024096144_1]

21. Nicotinate-nucleotide diphosphorylase (carboxylating), EC 2.4.2.19
   2 H+ + 5-Phospho-alpha-D-ribose 1-diphosphate + Quinolinate → CO2 + Nicotinate D-ribonucleotide + Diphosphate  (cytosol)
   Genes: nadC [WP_024096142_1]

22. Undecaprenyl diphosphate synthase, EC 2.5.1, 2.5.1.31, 2.5.1.
   Farnesyl diphosphate + 8 Isopentenyl diphosphate → 8 Diphosphate + Undecaprenyl diphosphate  (cytosol)
   Genes: GAL_RS09655 [WP_024097399_1]

23. Isopentenyl-diphosphate D-isomerase, EC 5.3.3.2
   Isopentenyl diphosphate ⇌ Dimethylallyl diphosphate  (cytosol)
   Genes: idi [WP_024095602_1]

24. 1-hydroxy-2-methyl-2-(E)-butenyl 4-diphosphate reductase (ipdp), EC 1.17.1.2
   H+ + 1-hydroxy-2-methyl-2-(E)-butenyl 4-diphosphate + NADH → H2O + Isopentenyl diphosphate + NAD+  (cytosol)
   Genes: ispH [WP_024095772_1] or rpsA [WP_024098366_1]

25. Pyridoxine 5'-phosphate synthase
   1-deoxy-D-xylulose 5-phosphate + NAD+ + O-Phospho-4-hydroxy-L-threonine → CO2 + H+ + 2 H2O + NADH + Pyridoxine 5'-phosphate + Phosphate  (cytosol)
   Genes: pdxA [WP_024096894_1] or (GAL_RS01155 [WP_024095778_1] and pdxA [WP_024096894_1])

26. Pyridoxine 5'-phosphate oxidase, EC 1.4.3.5
   O2 + Pyridoxine 5'-phosphate → Hydrogen peroxide + Pyridoxal 5'-phosphate  (cytosol)
   Genes: pdxH [WP_024097100_1]

27. D-alanine transaminase
   D-Alanine + Pyridoxal 5'-phosphate → Pyridoxamine 5'-phosphate + Pyruvate  (cytosol)
   Genes: glyA [WP_024097619_1]

28. Hypothetical enyme, EC 3.1.3.74
   H2O + Pyridoxamine 5'-phosphate → Phosphate + Pyridoxamine  (cytosol)

29. Pyridoxamine 5'-phosphate oxidase, EC 1.4.3.5
   H2O + O2 + Pyridoxamine 5'-phosphate → Hydrogen peroxide + Ammonium + Pyridoxal 5'-phosphate  (cytosol)
   Genes: pdxH [WP_024097100_1]

30. Alanine transaminase
   L-Alanine + Pyridoxal 5'-phosphate → Pyridoxamine 5'-phosphate + Pyruvate  (cytosol)
   Genes: glyA [WP_024097619_1]

31. Thiazole phosphate synthesis
   ATP + L-Cysteine + 1-deoxy-D-xylulose 5-phosphate + L-Tyrosine → 4-Methyl-5-(2-phosphoethyl)-thiazole + L-Alanine + AMP + CO2 + H+ + H2O + Diphosphate + 4-Hydroxy-benzyl alcohol  (cytosol)
   Genes: thiS [WP_024097960_1] or GAL_RS12625 [WP_024097961_1]

32. Thiamine-phosphate diphosphorylase, EC 2.5.1.3
   2-Methyl-4-amino-5-hydroxymethylpyrimidine diphosphate + 4-Methyl-5-(2-phosphoethyl)-thiazole + H+ → Diphosphate + Thiamin monophosphate  (cytosol)
   Genes: GAL_RS09230 [WP_024097317_1] or GAL_RS12630 [WP_024097962_1] or thiD [WP_024097964_1]

33. Thiamine-phosphate kinase, EC 2.7.4.16
   ATP + Thiamin monophosphate → ADP + Thiamine diphosphate  (cytosol)

34. Gamma-glutamylcysteine synthetase, EC 6.3.2.2
   ATP + L-Cysteine + L-Glutamate → ADP + Gamma-L-Glutamyl-L-cysteine + H+ + Phosphate  (cytosol)

35. Glutathione synthetase, EC 6.3.2.3
   ATP + Gamma-L-Glutamyl-L-cysteine + Glycine → ADP + Reduced glutathione + H+ + Phosphate  (cytosol)
   Genes: gshB [WP_024096249_1]

36. Formaldehyde glutathione ligase (spontaneous), EC 4.4.1.22
   Formaldehyde + Reduced glutathione ⇌ Hydroxymethylglutathione  (cytosol)
   Genes: none (spontaneous)

37. Formaldehyde dehydrogenase, EC 1.1.1, 1.1.1.284
   Hydroxymethylglutathione + NAD+ ⇌ S-Formylglutathione + H+ + NADH  (cytosol)
   Genes: GAL_RS15930 [WP_024098591_1]

38. S-Formylglutathione hydralase, EC 3.1.2.12
   S-Formylglutathione + H2O → Formate + Reduced glutathione + H+  (cytosol)
   Genes: fghA [WP_024095642_1]

39. Glutathione oxidoreductase, EC 1.8.1.7
   Oxidized glutathione + H+ + NADPH ⇌ 2 Reduced glutathione + NADP+  (cytosol)
   Genes: gor [WP_024096487_1] or GAL_RS19575 [WP_024099328_1]

40. Glutamyl-tRNA synthetase, EC 6.1.1.24
   ATP + L-Glutamate + TRNA (Glu) → AMP + L-Glutamyl-tRNA(Glu) + Diphosphate  (cytosol)
   Genes: gltX [WP_024096276_1] or gltX [WP_024097085_1]

41. Glutamyl-tRNA reductase, EC 1.2.1.70
   L-Glutamyl-tRNA(Glu) + H+ + NADPH → L-Glutamate 1-semialdehyde + NADP+ + TRNA (Glu)  (cytosol)

42. Glutamate-1-semialdehyde aminotransferase, EC 5.4.3.8
   L-Glutamate 1-semialdehyde ⇌ 5-Amino-4-oxopentanoate  (cytosol)

43. Porphobilinogen synthase, EC 4.2.1.24
   2 5-Amino-4-oxopentanoate → H+ + 2 H2O + Porphobilinogen  (cytosol)
   Genes: hemB [WP_024097335_1]

44. Hydroxymethylbilane synthase, EC 4.3.1.8
   H2O + 4 Porphobilinogen → Hydroxymethylbilane + 4 Ammonium  (cytosol)
   Genes: hemC [WP_040104272_1]

45. Uroporphyrinogen-III synthase, EC 4.2.1.75
   Hydroxymethylbilane → H2O + Uroporphyrinogen III  (cytosol)
   Genes: cobA [WP_024098053_1]

46. Uroporphyrinogen methyltransferase, EC 2.1.1.107
   2 S-Adenosyl-L-methionine + Uroporphyrinogen III → 2 S-Adenosyl-L-homocysteine + Dihydrosirohydrochlorin + H+  (cytosol)
   Genes: rsmI [WP_024096247_1] or cobA [WP_024096784_1] or cobA [WP_024098053_1]

47. Sirohydrochlorin dehydrogenase (NAD), EC 1.3.1.76
   Dihydrosirohydrochlorin + NAD+ → H+ + NADH + Sirohydrochlorin  (cytosol)
   Genes: rsmI [WP_024096247_1] or cobA [WP_024096784_1] or cobA [WP_024098053_1]

48. Sirohydrochlorin ferrochelatase, EC 4.99.1.4
   Fe2+ + Sirohydrochlorin → 3 H+ + Siroheme  (cytosol)
   Genes: rsmI [WP_024096247_1] or cobA [WP_024096784_1] or cobA [WP_024098053_1]

49. SHCHD3
   Dihydrosirohydrochlorin + NAD+ → H+ + NADH + Sirohydrochlorin 2  (cytosol)
   Genes: rsmI [WP_024096247_1]

50. Uroporphyrinogen decarboxylase (uroporphyrinogen III), EC 4.1.1.37
   4 H+ + Uroporphyrinogen III → 4 CO2 + Coproporphyrinogen III  (cytosol)
   Genes: hemE [WP_024095931_1]

51. Coproporphyrinogen oxidase (O2 required), EC 1.3.3.3
   Coproporphyrinogen III + 2 H+ + O2 → 2 CO2 + 2 H2O + Protoporphyrinogen IX  (cytosol)
   Genes: hemF [WP_024095928_1]

52. Protoporphyrinogen oxidase (aerobic), EC 1.3.3.4
   1.5 O2 + Protoporphyrinogen IX → 3 H2O + Protoporphyrin  (cytosol)
   Genes: GAL_RS03285 [WP_024096169_1] or prmC [WP_024096891_1] or GAL_RS17515 [WP_024098890_1]

53. Ferrochelatase, EC 4.99.1.1
   Fe2+ + Protoporphyrin → 2 H+ + Protoheme  (cytosol)
   Genes: hemH [WP_024098852_1]

54. Oxygen Independent coproporphyrinogen-III oxidase, EC 1.3.99.22
   2 S-Adenosyl-L-methionine + Coproporphyrinogen III → 2 CO2 + 2 5'-Deoxyadenosine + 2 L-Methionine + Protoporphyrinogen IX  (cytosol)
   Genes: hemN [WP_024095718_1]

55. 5'-deoxyadenosine nuclosidase
   5'-Deoxyadenosine + H2O → 5'-deoxyribose + Adenine  (cytosol)

56. O-Phospho-4-hydroxy-L-threonine:2-oxoglutarate aminotransferase, EC 2.6.1.52
   L-Glutamate + 2-Oxo-3-hydroxy-4-phosphobutanoate ⇌ 2-Oxoglutarate + O-Phospho-4-hydroxy-L-threonine  (cytosol)

57. 4-Hydroxy-L-threonine synthase, EC 4.2.3.1
   H2O + O-Phospho-4-hydroxy-L-threonine → 4-Hydroxy-L-threonine + Phosphate  (cytosol)
   Genes: thrC [WP_024098233_1]

58. 4-Hydroxy-L-threonine kinase, EC 2.7.1
   4-Hydroxy-L-threonine + ATP → ADP + H+ + O-Phospho-4-hydroxy-L-threonine  (cytosol)

59. S-adenosylmethione:2-demthylmenaquinole methyltransferase (menaquinone 8), EC 2.1.1.163
   2-Demethylmenaquinol 8 + S-Adenosyl-L-methionine → S-Adenosyl-L-homocysteine + H+ + Menaquinol 8  (cytosol)
   Genes: GAL_RS02280 [WP_024095974_1] or ubiE [WP_024099010_1]

60. 4-amino-2-methyl-5-phosphomethylpyrimidine synthetase
   5-amino-1-(5-phospho-D-ribosyl)imidazole + H2O → 4-Amino-2-methyl-5-phosphomethylpyrimidine + 2 Formate + 4 H+  (cytosol)
   Genes: thiC [WP_024097958_1]

61. Phosphomethylpyrimidine kinase, EC 2.7.4.7
   4-Amino-2-methyl-5-phosphomethylpyrimidine + ATP → 2-Methyl-4-amino-5-hydroxymethylpyrimidine diphosphate + ADP  (cytosol)
   Genes: thiD [WP_024097964_1]

62. 4-amino-2-methyl-5-phosphomethylpyrimidine synthetase
   5-amino-1-(5-phospho-D-ribosyl)imidazole + H2O + NAD+ → 4-Amino-2-methyl-5-phosphomethylpyrimidine + 2 Formate + 3 H+ + NADH  (cytosol)
   Genes: thiC [WP_024097958_1]

63. Aspartate 1-decarboxylase, EC 4.1.1.15
   L-Aspartate + H+ → Beta-Alanine + CO2  (cytosol)
   Genes: GAL_RS00545 [WP_024095663_1]

64. Pantothenate synthase, EC 6.3.2.1
   Beta-Alanine + ATP + (R)-Pantoate → AMP + H+ + (R)-Pantothenate + Diphosphate  (cytosol)
   Genes: panC [WP_024095599_1]

65. Pantothenate kinase, EC 2.7.1.33
   ATP + (R)-Pantothenate → D-4'-Phosphopantothenate + ADP + H+  (cytosol)
   Genes: GAL_RS11895 [WP_024097827_1]

66. Phosphopantothenate-cysteine ligase, EC 6.3.2.5
   D-4'-Phosphopantothenate + CTP + L-Cysteine → N-((R)-4-Phosphopantothenoyl)-L-cysteine + CMP + H+ + Diphosphate  (cytosol)
   Genes: coaBC [WP_024096256_1] or GAL_RS18615 [WP_024099094_1]

67. Phosphopantothenoylcysteine decarboxylase, EC 4.1.1.36
   N-((R)-4-Phosphopantothenoyl)-L-cysteine + H+ → CO2 + Pantetheine 4'-phosphate  (cytosol)
   Genes: coaBC [WP_024096256_1] or GAL_RS18615 [WP_024099094_1]

68. Pantetheine-phosphate adenylyltransferase, EC 2.7.7.3
   ATP + H+ + Pantetheine 4'-phosphate → Dephospho-CoA + Diphosphate  (cytosol)
   Genes: coaD [WP_024097038_1]

69. Dephospho-CoA kinase, EC 2.7.1.24
   ATP + Dephospho-CoA → ADP + CoA + H+  (cytosol)
   Genes: coaE [WP_024098893_1]

70. L-aspartate oxidase
   L-Aspartate + Ubiquinone-8 → H+ + Iminoaspartate + Ubiquinol-8  (cytosol)
   Genes: GAL_RS03150 [WP_024096143_1]

71. L-aspartate oxidase, EC 1.5.99
   L-Aspartate + Fumarate → H+ + Iminoaspartate + Succinate  (cytosol)
   Genes: GAL_RS03150 [WP_024096143_1]

72. L-aspartate oxidase, EC 1.4.3.16
   L-Aspartate + O2 → H+ + Hydrogen peroxide + Iminoaspartate  (cytosol)
   Genes: GAL_RS03150 [WP_024096143_1]

73. Biotin synthase (ala-L producing)
   L-Cysteine + Dethiobiotin → L-Alanine + Biotin + 2 H+  (cytosol)
   Genes: bioB [WP_024097957_1]

74. Biotin synthase, EC 2.8.1.6
   Dethiobiotin + 2 Sulfur ⇌ Biotin + Hydrogen sulfide  (cytosol)

75. Biotin synthase, EC 2.8.1.6
   S-Adenosyl-L-methionine + Dethiobiotin + Sulfur → Biotin + 5'-Deoxyadenosine + H+ + L-Methionine  (cytosol)
   Genes: bioB [WP_024097957_1]

76. Cyclic pyranopterin monophosphate synthase, EC 4.1.99.18
   GTP + H2O → Cyclic pyranopterin monophosphate + Diphosphate  (cytosol)
   Genes: moaC [WP_024097089_1] and moaA [WP_024097859_1]

77. Molybdopterin synthase
   Cyclic pyranopterin monophosphate + Cu2+ + 2 MoaD Protein with thiocarboxylate → 5 H+ + 2 MoaD Protein with carboxylate + Molybdopterin  (cytosol)
   Genes: GAL_RS15720 [WP_024098552_1] and moaD [WP_024098553_1]

78. Molybdopterin synthase sulfurylase
   ATP + H+ + MoaD Protein with carboxylate → MoaD Protein with bound AMP + Diphosphate  (cytosol)
   Genes: GAL_RS12635 [WP_040104082_1]

79. MoaD sulfuration (nadh, assumed)
   IscS with bound sulfur + MoaD Protein with bound AMP + NADH → AMP + IscS sulfur acceptor protein + MoaD Protein with thiocarboxylate + NAD+  (cytosol)

80. ISC Cysteine desulfuration
   L-Cysteine + IscS sulfur acceptor protein → L-Alanine + IscS with bound sulfur  (cytosol)
   Genes: GAL_RS09095 [WP_024097292_1]

81. Molybdopterin adenylyltransferase, EC 2.7.7.75
   ATP + H+ + Molybdopterin → Adenylated molybdopterin + Diphosphate  (cytosol)
   Genes: moaB [WP_024098536_1]

82. Bis-molybdenum cofactor synthase
   Molybdenum cofactor + Adenylated molybdopterin → AMP + Bis-molybdenum cofactor + Cu2+  (cytosol)
   Genes: GAL_RS08045 [WP_024097088_1] or GAL_RS15540 [WP_024098517_1]

83. Bis-molybdopterin guanine dinucleotide synthase (single GDP)
   Bis-molybdenum cofactor + GTP + H+ → Bis-molybdopterin mono-guanine dinucleotide + Diphosphate  (cytosol)
   Genes: mobB [WP_024098519_1] or mobA [WP_024098520_1] or GAL_RS15560 [WP_024098521_1] or (mobB [WP_024098519_1] and mobA [WP_024098520_1])

84. Bis-molybdopterin guanine dinucleotide synthase
   Bis-molybdopterin mono-guanine dinucleotide + GTP + H+ → Bis-molybdopterin guanine dinucleotide + Diphosphate  (cytosol)
   Genes: mobB [WP_024098519_1] or mobA [WP_024098520_1] or GAL_RS15560 [WP_024098521_1] or (mobB [WP_024098519_1] and mobA [WP_024098520_1])

85. Molybdenum cofactor synthase
   2 H+ + Molybdate + Adenylated molybdopterin → AMP + Cu2+ + H2O + Molybdenum cofactor  (cytosol)
   Genes: GAL_RS08045 [WP_024097088_1] or GAL_RS15540 [WP_024098517_1]

86. 3,4-Dihydroxy-2-butanone-4-phosphate synthase, EC 4.1.99.12
   D-Ribulose 5-phosphate → 3,4-dihydroxy-2-butanone 4-phosphate + Formate + H+  (cytosol)
   Genes: ribB [WP_024097973_1] or ribA [WP_040104340_1]

87. Riboflavin synthase, EC 2.5.1.78
   4-(1-D-Ribitylamino)-5-aminouracil + 3,4-dihydroxy-2-butanone 4-phosphate → 6,7-Dimethyl-8-(1-D-ribityl)lumazine + 2 H2O + Phosphate  (cytosol)
   Genes: GAL_RS12690 [WP_024097972_1] or (GAL_RS12700 [WP_024097974_1] and GAL_RS16960 [WP_024098785_1])

88. Riboflavin synthase, EC 2.5.1.9
   2 6,7-Dimethyl-8-(1-D-ribityl)lumazine → 4-(1-D-Ribitylamino)-5-aminouracil + Riboflavin  (cytosol)
   Genes: GAL_RS12690 [WP_024097972_1] or GAL_RS12700 [WP_024097974_1] or (GAL_RS12700 [WP_024097974_1] and GAL_RS16960 [WP_024098785_1])

89. Riboflavin kinase, EC 2.7.1.26
   ATP + Riboflavin → ADP + FMN + H+  (cytosol)
   Genes: GAL_RS04360 [WP_024096371_1]

90. FMN adenylyltransferase, EC 2.7.7.2
   ATP + FMN + H+ → FAD + Diphosphate  (cytosol)
   Genes: GAL_RS04360 [WP_024096371_1]

91. FMN reductase, EC 1.5.1.42
   FMN + H+ + NADH → Reduced FMN + NAD+  (cytosol)
   Genes: GAL_RS00030 [WP_024095568_1] or GAL_RS02580 [WP_024096033_1] or GAL_RS20590 [WP_024099525_1]

92. FMN reductase, EC 1.5.1.39
   FMN + H+ + NADPH → Reduced FMN + NADP+  (cytosol)
   Genes: GAL_RS00030 [WP_024095568_1] or GAL_RS02580 [WP_024096033_1]

93. 1,4-dihydroxy-2-napthoyl-CoA synthase
   H+ + O-Succinylbenzoyl-CoA → 1,4-dihydroxy-2-napthoyl-CoA + H2O  (cytosol)

94. 1,4-dihydroxy-2-napthoyl-CoA thioesterase
   1,4-dihydroxy-2-napthoyl-CoA + H2O → CoA + 1,4-Dihydroxy-2-naphthoate + H+  (cytosol)
   Genes: ybgC [WP_024098270_1]

95. 1-Deoxy-D-xylulose kinase, EC 2.7.1
   ATP + 1-deoxy-D-xylulose → ADP + 1-deoxy-D-xylulose 5-phosphate + H+  (cytosol)
   Genes: xylB [WP_024097420_1]

96. Erythrose 4-phosphate dehydrogenase, EC 1.2.1.72
   D-Erythrose 4-phosphate + H2O + NAD+ ⇌ 4-Phospho-D-erythronate + 2 H+ + NADH  (cytosol)
   Genes: gap [WP_024096172_1] or GAL_RS14450 [WP_040104107_1]

97. Erythronate 4-phosphate (4per) dehydrogenase, EC 1.1.1.290
   4-Phospho-D-erythronate + NAD+ ⇌ H+ + NADH + 2-Oxo-3-hydroxy-4-phosphobutanoate  (cytosol)
   Genes: serA [WP_024098977_1]

98. GDP diphosphokinase, EC 2.7.6.5
   ATP + GDP → AMP + H+ + Guanosine 3',5'-bis(diphosphate)  (cytosol)
   Genes: GAL_RS01145 [WP_024095776_1]

99. Guanosine-3',5'-bis(diphosphate) 3'-diphosphatase, EC 3.1.7.2
   H2O + Guanosine 3',5'-bis(diphosphate) → GDP + Diphosphate  (cytosol)
   Genes: GAL_RS01145 [WP_024095776_1]

100. Glutathione hydralase (periplasmic), EC 3.4.19, 3.4.19.13
   Reduced glutathione + H2O → Cys-Gly + L-Glutamate  (periplasm)

101. GTP cyclohydrolase I, EC 3.5.4.16
   GTP + H2O → 2-Amino-4-hydroxy-6-(erythro-1,2,3-trihydroxypropyl)dihydropteridine triphosphate + Formate + H+  (cytosol)
   Genes: folE2 [WP_024096506_1] or queF [WP_024098297_1]

102. Dihydroneopterin triphosphate pyrophosphatase, EC 3.6.1.67
   2-Amino-4-hydroxy-6-(erythro-1,2,3-trihydroxypropyl)dihydropteridine triphosphate + H2O → Dihydroneopterin monophosphate + H+ + Diphosphate  (cytosol)
   Genes: recQ [WP_024095612_1] or GAL_RS02020 [WP_024095920_1] or GAL_RS02530 [WP_024096023_1] or mutT [WP_024098840_1] or GAL_RS17385 [WP_024098865_1] or GAL_RS16175 [WP_040104320_1]

103. Dihydroneopterin monophosphate dephosphorylase, EC 3.6.1.-
   Dihydroneopterin monophosphate + H2O → Dihydroneopterin + Phosphate  (cytosol)
   Genes: recQ [WP_024095612_1] or GAL_RS02020 [WP_024095920_1] or GAL_RS02530 [WP_024096023_1]

104. Dihydroneopterin aldolase reversible, EC 4.1.2.25
   Dihydroneopterin ⇌ 6-hydroxymethyl dihydropterin + Glycolaldehyde  (cytosol)
   Genes: GAL_RS13945 [WP_024098210_1] or fsa [WP_024098282_1]

105. 6-hydroxymethyl-dihydropterin pyrophosphokinase, EC 2.7.6.3
   6-hydroxymethyl dihydropterin + ATP → 6-hydroxymethyl-dihydropterin pyrophosphate + AMP + H+  (cytosol)
   Genes: folK [WP_024095774_1]

106. GTP cyclohydrolase II (25drapp), EC 3.5.4.25
   GTP + 3 H2O → 2,5-Diamino-6-(ribosylamino)-4-(3H)-pyrimidinone 5'-phosphate + Formate + 2 H+ + Diphosphate  (cytosol)
   Genes: ribB [WP_024097973_1] or ribA [WP_040104340_1]

107. Diaminohydroxyphosphoribosylaminopryrimidine deaminase (25drapp), EC 3.5.4.26
   2,5-Diamino-6-(ribosylamino)-4-(3H)-pyrimidinone 5'-phosphate + H+ + H2O → 5-Amino-6-(5'-phosphoribosylamino)uracil + Ammonium  (cytosol)
   Genes: WP_024097978.1

108. 5-amino-6-(5-phosphoribosylamino)uracil reductase, EC 1.1.1.193
   5-Amino-6-(5'-phosphoribosylamino)uracil + H+ + NADPH → 5-Amino-6-(5'-phosphoribitylamino)uracil + NADP+  (cytosol)
   Genes: WP_024097978.1

109. Pyrimidine phosphatase, EC 3.1.3.-
   5-Amino-6-(5'-phosphoribitylamino)uracil + H2O → 4-(1-D-Ribitylamino)-5-aminouracil + Phosphate  (cytosol)

110. GTP diphosphokinase, EC 2.7.6.5
   ATP + GTP → AMP + Guanosine 3'-diphosphate 5'-triphosphate + H+  (cytosol)
   Genes: GAL_RS01145 [WP_024095776_1]

111. Guanosine 3'-diphosphate 5'-triphosphate 3'-diphosphatase, EC 3.1.7.2
   Guanosine 3'-diphosphate 5'-triphosphate + H2O → GTP + Diphosphate  (cytosol)
   Genes: GAL_RS01145 [WP_024095776_1]

112. Guanosine-5'-triphosphate,3'-diphosphate diphosphatase, EC 3.6.1.40
   Guanosine 3'-diphosphate 5'-triphosphate + H2O → H+ + Phosphate + Guanosine 3',5'-bis(diphosphate)  (cytosol)
   Genes: GAL_RS08475 [WP_024097169_1]

113. Hydroxymethylpyrimidine kinase (ATP), EC 2.7.1.49
   4-Amino-5-hydroxymethyl-2-methylpyrimidine + ATP → 4-Amino-2-methyl-5-phosphomethylpyrimidine + ADP + H+  (cytosol)
   Genes: thiD [WP_024097964_1]

114. Isochorismate synthase, EC 5.4.4.2
   Chorismate ⇌ Isochorismate  (cytosol)

115. Isochorismatase, EC 3.3.2.1
   H2O + Isochorismate → 2,3-Dihydro-2,3-dihydroxybenzoate + Pyruvate  (cytosol)

116. 2,3-dihydro-2,3-dihydroxybenzoate dehydrogenase, EC 1.3.1.28
   2,3-Dihydro-2,3-dihydroxybenzoate + NAD+ ⇌ 2,3-Dihydroxybenzoate + H+ + NADH  (cytosol)
   Genes: GAL_RS16665 [WP_024098728_1]

117. 2,3-dihydroxybenzoate adenylate synthase, EC 2.7.7.58
   2,3-Dihydroxybenzoate + ATP → (2,3-Dihydroxybenzoyl)adenylate + Diphosphate  (cytosol)

118. Enterochelin synthase
   3 (2,3-Dihydroxybenzoyl)adenylate + 3 L-seryl-AMP → 6 AMP + Enterochelin + 9 H+  (cytosol)
   Genes: GAL_RS14535 [WP_024098325_1]

119. Lipoyl(octanoyl) transferase
   H+ + Octanoyl-ACP (n-C8:0ACP) → Acyl carrier protein + Octanoate (protein bound)  (cytosol)
   Genes: lipB [WP_024098190_1]

120. Lipoate synthase
   [4Fe-4S] iron-sulfur cluster + 2 S-Adenosyl-L-methionine + H+ + NAD+ + Octanoate (protein bound) → [2Fe-2S] iron-sulfur cluster + 2 5'-Deoxyadenosine + 2 Fe2+ + Lipoate (protein bound) + 2 L-Methionine + NADH  (cytosol)
   Genes: lipA [WP_040104125_1]

121. Biotin synthase
   [2Fe-2S] iron-sulfur cluster + S-Adenosyl-L-methionine + Dethiobiotin → [2Fe-1S] desulfurated iron-sulfur cluster + Biotin + 5'-Deoxyadenosine + H+ + L-Methionine  (cytosol)
   Genes: bioB [WP_024097957_1]

122. SUF [2Fe-2S] regeneration
   [2Fe-1S] desulfurated iron-sulfur cluster + ATP + H2O + SufBCD scaffold complex + SufSE with bound sulfur → ADP + 5 H+ + Phosphate + SufBCD with bound [2Fe-2S] cluster + SufSE sulfur acceptor complex  (cytosol)
   Genes: GAL_RS09055 [WP_024097285_1] and GAL_RS09070 [WP_024097288_1] and sufC [WP_024097289_1] and sufB [WP_024097291_1] and GAL_RS10110 [WP_024097488_1]

123. SUF [2Fe-2S] Synthesis II
   ATP + FADH2 + 2 Fe2+ + H2O + SufBCD with bound [2Fe-2S] cluster + 2 SufSE with bound sulfur → ADP + FAD + 7 H+ + Phosphate + SufBCD with two bound [2Fe-2S] clusters + 2 SufSE sulfur acceptor complex  (cytosol)

124. SUF [4Fe-4S] Reduction
   FADH2 + 2 H+ + SufBCD with two bound [2Fe-2S] clusters → FAD + SufBCD with bound [4Fe-4S] cluster  (cytosol)
   Genes: GAL_RS09070 [WP_024097288_1] and sufC [WP_024097289_1] and sufB [WP_024097291_1]

125. SUF [4Fe-4S] Transfer
   4 H+ + SufBCD with bound [4Fe-4S] cluster → [4Fe-4S] iron-sulfur cluster + SufBCD scaffold complex  (cytosol)
   Genes: GAL_RS11610 [WP_014874225_1] and GAL_RS09070 [WP_024097288_1] and sufC [WP_024097289_1] and sufB [WP_024097291_1]

126. SUF Cysteine desulfuration
   L-Cysteine + SufSE sulfur acceptor complex → L-Alanine + SufSE with bound sulfur  (cytosol)
   Genes: GAL_RS09055 [WP_024097285_1] and GAL_RS10110 [WP_024097488_1]

127. SUF [2Fe-2S] Transfer
   4 H+ + SufBCD with bound [2Fe-2S] cluster → [2Fe-2S] iron-sulfur cluster + SufBCD scaffold complex  (cytosol)
   Genes: GAL_RS11610 [WP_014874225_1] and GAL_RS09070 [WP_024097288_1] and sufC [WP_024097289_1] and sufB [WP_024097291_1]

128. 3-methyl-2-oxobutanoate hydroxymethyltransferase, EC 2.1.2.11
   3-Methyl-2-oxobutanoate + H2O + 5,10-Methylenetetrahydrofolate → 2-Dehydropantoate + 5,6,7,8-Tetrahydrofolate  (cytosol)
   Genes: panB [WP_024095598_1]

129. 2-dehydropantoate 2-reductase, EC 1.1.1.169
   2-Dehydropantoate + H+ + NADPH → NADP+ + (R)-Pantoate  (cytosol)
   Genes: ilvC [WP_024098205_1]

130. NAD diphosphatase, EC 3.6.1.9
   H2O + NAD+ → AMP + 2 H+ + NMN  (cytosol)
   Genes: nudC [WP_024095903_1] or ligA [WP_024097386_1]

131. Nicotinamide-nucleotide adenylyltransferase, EC 2.7.7.18
   ATP + H+ + NMN → NAD+ + Diphosphate  (cytosol)
   Genes: GAL_RS03915 [WP_043939776_1]

132. NAD kinase, EC 2.7.1.23
   ATP + NAD+ → ADP + H+ + NADP+  (cytosol)
   Genes: GAL_RS10820 [WP_024097618_1]

133. NAD synthase (nh3), EC 6.3.1.5
   ATP + Deamino-NAD+ + Ammonium → AMP + H+ + NAD+ + Diphosphate  (cytosol)
   Genes: GAL_RS03820 [WP_024096274_1]

134. Nmn hydrolysis, EC 3.1.3.5
   H2O + NMN → Phosphate + N Ribosylnicotinamide C11H15N2O5  (extracellular space)
   Genes: queD [WP_024098299_1]

135. Nicotinamidase, EC 3.5.1.19
   H2O + Nicotinamide → Nicotinate + Ammonium  (cytosol)
   Genes: pncA [WP_024095588_1]

136. Nicotinic acid mononucleotide pyrophosphorylase, EC 6.3.4.21
   ATP + H2O + Nicotinate + 5-Phospho-alpha-D-ribose 1-diphosphate → ADP + Nicotinate D-ribonucleotide + Phosphate + Diphosphate  (cytosol)
   Genes: pncB [WP_024095590_1]

137. Pyridoxal kinase, EC 2.7.1.35
   ATP + Pyridoxal → ADP + H+ + Pyridoxal 5'-phosphate  (cytosol)

138. Ribosylnicotinamide kinase, EC 2.7.1.22
   ATP + N Ribosylnicotinamide C11H15N2O5 → ADP + H+ + NMN  (cytosol)
   Genes: GAL_RS05760 [WP_024096646_1]

139. (L-seryl)adenylate synthase
   ATP + H+ + L-Serine ⇌ Diphosphate + L-seryl-AMP  (cytosol)
   Genes: GAL_RS21540 [WP_024099283_1]

140. Thiamine kinase, EC 2.7.1.89
   ATP + Thiamin → ADP + H+ + Thiamin monophosphate  (cytosol)
   Genes: GAL_RS17910 [WP_024098961_1]